# Protein homeostasis > autophagy > phagophore expansion > ATG8-binding cargo receptor activities > cargo receptor protein (ATI1/2)

Organism: Acer truncatum
Source: MapMan bin assignment (PLAZA 5.0)

Genes assigned to this bin (1):
- Atru.chr5.510

Identifier: 19.3.3.1.1
Parent bin: Protein homeostasis > autophagy > phagophore expansion > ATG8-binding cargo receptor activities
